A KEGG organism pathway
Organism: Aquipluma nitroreducens (Prokaryotes > Bacteria > Bacteroidota > Aquipluma)
Genes are placed on KEGG's reference pathway by orthology. The organism may not use every step.

Genes
- AQPE_3949: serine acetyltransferase [K00640; EC 2.3.1.30]
- AQPE_4761: polysaccharide biosynthesis protein VpsK [K25886]

Name of this pathway: Exopolysaccharide biosynthesis - Aquipluma nitroreducens
KEGG pathway anf00543
Class: Metabolism > Glycan biosynthesis and metabolism
